# Nucleotide excision repair - Polynucleobacter necessarius
KEGG pathway pne03420
Organism: Polynucleobacter necessarius (Prokaryotes > Bacteria > Betaproteobacteria > Polynucleobacter)
The steps and any description are KEGG's general ones. This genome's genes are matched to them by orthology.
Only part of this genome's gene assignments is listed here.
Class: Genetic Information Processing > Replication and repair

Nucleotide excision repair (NER) is a mechanism to recognize and repair bulky DNA damage caused by compounds, environmental carcinogens, and exposure to UV-light. In humans hereditary defects in the NER pathway are linked to at least three diseases: xeroderma pigmentosum (XP), Cockayne syndrome (CS), and trichothiodystrophy (TTD). The repair of damaged DNA involves at least 30 polypeptides within two different sub-pathways of NER known as transcription-coupled repair (TCR-NER) and global genome repair (GGR-NER). TCR refers to the expedited repair of lesions located in the actively transcribed strand of genes by RNA polymerase II (RNAP II). In GGR-NER the first step of damage recognition involves XPC-hHR23B complex together with XPE complex (in prokaryotes, uvrAB complex). The following steps of GGR-NER and TCR-NER are similar.

## Genes
- Pnec_0503: DNA ligase, NAD-dependent [K01972; EC 6.5.1.2]
- Pnec_1429: DNA polymerase I [K02335; EC 2.7.7.7]
- Pnec_1433: UvrD\/REP helicase [K03657; EC 5.6.2.4]
- Pnec_1610: excinuclease ABC subunit A [K03701]
- Pnec_0467: excinuclease ABC subunit B [K03702]
- Pnec_0423: excinuclease ABC subunit C [K03703]
- Pnec_0912: transcription-repair coupling factor [K03723; EC 5.6.2.4]
